Ligand: TAP
Organism: Bos taurus

Receptors in cell-cell communication lists:
- CCR2: listed by ConnectomeDB2025; inferred from the human pair; PMID 20483750
- CCR6: listed by ConnectomeDB2025; inferred from the human pair; PMID 11714836, 10521347, 20483750
- TLR4 (Toll-like receptor 4): listed by ConnectomeDB2025; inferred from the human pair; PMID 12411706